Clusters of the STRING functional association network
Organism: Saccharomyces kudriavzevii IFO 1802
Each line gives the genes, then the name.

YGR074W, YNL139C, YFR005C, YLR298C, YLR147C, YBR152W, YPR082C, YML046W, YHR167W, YIR009W, YBR055C, YBR119W, YDR416W, YDL087C, YOR148C, YKL173W, YMR125W, YCR063W, YDR088C, YNL286W, YAL032C, YBR237W, YER029C, YLR323C, YDR482C, YGL120C, YGL174W, YNL253W, YGR075C, YDL098C, YPL213W, YPL190C, YER013W, YIR005W, YER063W, YDR163W, YJL203W, YPR182W, YOR319W, YGR091W, YDR235W, YDR240C, YIL061C, YOR159C, YPR101W, YDL084W, YDL043C, YLR016C, YDR473C, YPL178W, YFL017W-A, YPR094W, YJR022W, YPL151C, YNL208W, YJR050W, YPL064C, YDR364C, YDL030W -> Spliceosomal complex, and THO complex
YGR074W, YFR005C, YLR298C, YLR147C, YBR152W, YPR082C, YML046W, YIR009W, YBR055C, YBR119W, YDR416W, YDL087C, YKL173W, YMR125W, YCR063W, YDR088C, YAL032C, YBR237W, YER029C, YLR323C, YDR482C, YGL120C, YGL174W, YGR075C, YDL098C, YPL213W, YER013W, YIR005W, YDR163W, YJL203W, YPR182W, YOR319W, YGR091W, YDR235W, YDR240C, YIL061C, YOR159C, YPR101W, YDL043C, YLR016C, YDR473C, YPL178W, YFL017W-A, YPR094W, YJR022W, YPL151C, YNL208W, YJR050W, YPL064C, YDR364C, YDL030W -> mRNA Splicing, and Commitment complex
YGR074W, YLR298C, YLR147C, YML046W, YIR009W, YBR119W, YDR416W, YDL087C, YMR125W, YCR063W, YDR088C, YAL032C, YBR237W, YER029C, YLR323C, YDR482C, YGL120C, YGL174W, YPL213W, YER013W, YIR005W, YDR163W, YJL203W, YPR182W, YOR319W, YDR235W, YDR240C, YIL061C, YOR159C, YPR101W, YDL043C, YLR016C, YPL178W, YFL017W-A, YPR094W, YPL151C, YNL208W, YJR050W, YPL064C, YDR364C, YDL030W -> Spliceosomal complex
YGR074W, YLR298C, YLR147C, YML046W, YIR009W, YBR119W, YDL087C, YMR125W, YBR237W, YER029C, YGL120C, YPL213W, YJL203W, YPR182W, YOR319W, YDR235W, YDR240C, YIL061C, YOR159C, YDL043C, YPL178W, YFL017W-A, YPR094W, YNL208W, YDL030W -> Prespliceosome, and Nuclear cap binding complex
YGR074W, YLR298C, YLR147C, YIR009W, YMR125W, YBR237W, YER029C, YGL120C, YPL213W, YJL203W, YPR182W, YOR319W, YIL061C, YOR159C, YDL043C, YPL178W, YFL017W-A, YPR094W, YDL030W -> Prespliceosome, and Nuclear cap binding complex
YGR074W, YLR298C, YLR147C, YIR009W, YMR125W, YER029C, YPR182W, YIL061C, YOR159C, YPL178W, YFL017W-A -> U1 snRNP, and Nuclear cap binding complex
YGR074W, YLR147C, YER029C, YPR182W, YOR159C, YFL017W-A -> U4 snRNP
YJL203W, YOR319W, YDL043C, YPR094W, YDL030W -> U2 snRNP, and mRNA cis splicing, via spliceosome
YDR416W, YCR063W, YDR088C, YAL032C, YLR323C, YDR482C, YGL174W, YER013W, YIR005W, YDR163W, YPR101W, YLR016C, YPL151C, YJR050W, YPL064C, YDR364C -> Mixed, incl. Spliceosomal conformational changes to generate catalytic conformation, and Maintenance of RNA location
YDR416W, YCR063W, YDR088C, YAL032C, YDR482C, YER013W, YDR163W, YPR101W, YPL151C, YJR050W, YDR364C -> Mixed, incl. Catalytic step 2 spliceosome, and Prp19 complex
YDR416W, YCR063W, YAL032C, YPR101W, YJR050W -> Catalytic step 1 spliceosome, and U2 snRNP
YLR323C, YGL174W, YIR005W, YLR016C, YPL064C -> RES complex, and snoRNA splicing
YPR082C, YBR055C, YKL173W, YGR091W, YDR473C, YJR022W -> U4/U6 x U5 tri-snRNP complex
YNL139C, YHR167W, YOR148C, YNL253W, YER063W, YDL084W -> THO complex, and G-patch domain
YER112W, YGL173C, YOL149W, YDL160C, YBR111C, YNL200C, YLR438C-A, YDR378C, YJL124C, YCR077C, YPR129W -> mRNA decay by 5 to 3 exoribonuclease, and Eukaryotic initiation factor 4G binding
YER112W, YLR438C-A, YDR378C, YJL124C, YCR077C -> Lsm1-7-Pat1 complex
SKUD_201111, YDL224C, YNL016W, YOR080W, YBL032W, YBR233W -> K Homology domain, type 1, and poly(U) RNA binding
YPR051W, YDL040C, YCR020C-A, YOL076W, YHR013C -> N-terminal protein acetyltransferase complex
YMR055C, YAR019C, YIL106W, YNL161W, YFL034C-B, YML064C -> Signaling by Hippo, and Regulation of protein localization to spindle pole body
YDR130C, YNL317W, YGL229C, YPR040W, YDL047W, YNL217W, YNL222W, YNL201C, YGR156W, YPL152W, YJR093C, YDR228C, YBL051C, YKR002W, YER054C, YGR250C, YOR179C, YLR277C, YPR107C, YOR073W, YKL018W, YDR301W, YOR178C, YPL179W, YDR075W, YBR045C, YKL193C, YMR028W, YMR061W, YKL059C, YDL188C, YJL137C, YFR003C, YOR014W, YIL153W, YLR115W, YIR001C, YDR436W, YOR250C, YDL134C, YDR435C -> mRNA cleavage factor complex, and Phosphatase complex
YDR130C, YGL229C, YPR040W, YDL047W, YNL217W, YNL201C, YPL152W, YER054C, YOR073W, YOR178C, YDR075W, YBR045C, YKL193C, YMR028W, YDL188C, YJL137C, YFR003C, YOR014W, YIL153W, YDR436W, YDL134C, YDR435C -> Phosphatase complex, and Cyclin A/B1/B2 associated events during G2/M transition
YGL229C, YPR040W, YDL047W, YNL217W, YNL201C, YPL152W, YDR075W, YMR028W, YDL188C, YIL153W, YDR435C -> Magnesium-dependent protein serine/threonine phosphatase complex, and Cyclin A/B1/B2 associated events during G2/M transition
YNL201C, YPL152W, YDR075W, YDL188C, YIL153W, YDR435C -> Magnesium-dependent protein serine/threonine phosphatase complex, and Cyclin A/B1/B2 associated events during G2/M transition
YOR178C, YBR045C, YKL193C, YFR003C, YDR436W -> Protein phosphatase activator activity, and Protein phosphatase 1 binding
YNL317W, YNL222W, YGR156W, YJR093C, YDR228C, YKR002W, YLR277C, YPR107C, YKL018W, YDR301W, YPL179W, YMR061W, YKL059C, YLR115W, YOR250C -> mRNA cleavage factor complex
YNL317W, YNL222W, YJR093C, YKR002W, YLR277C, YPR107C, YKL018W, YDR301W, YKL059C, YLR115W -> mRNA cleavage and polyadenylation specificity factor complex
YNL317W, YJR093C, YLR277C, YPR107C, YDR301W -> mRNA cleavage involved in mRNA processing
YIL115C, YDL116W, YMR129W, YJL041W, YMR235C, YGR117C, YDR159W, YLR018C, YOR046C, YDR363W-A, YML031W, YJR084W, YMR255W, YDL207W, YLR208W, YKL205W, YOL072W, YLR293C, YOR160W, YFR002W, YJR042W, YGL122C, YLR335W, YDR002W, YGR119C, YER107C, YGL100W, YMR047C, YML078W, YGL097W, YGL016W, YKL186C, YJL039C, YIL063C, YKL068W, YDR192C, YNL189W, YDL088C, YML034W, YOR185C, YMR153W, YNL327W, YKR095W, YPR045C, YGL172W, YDR458C, YBR021W, YBR017C -> Nuclear pore, and RNA export from nucleus
YIL115C, YDL116W, YMR129W, YJL041W, YMR235C, YGR117C, YLR018C, YML031W, YDL207W, YLR208W, YKL205W, YLR293C, YOR160W, YFR002W, YJR042W, YLR335W, YDR002W, YGR119C, YER107C, YGL100W, YMR047C, YML078W, YGL097W, YGL016W, YJL039C, YIL063C, YKL068W, YDR192C, YNL189W, YDL088C, YML034W, YOR185C, YMR153W, YNL327W, YKR095W, YGL172W, YDR458C, YBR021W, YBR017C -> Nuclear pore, and Protein import into nucleus
YIL115C, YDL116W, YMR129W, YJL041W, YMR235C, YGR117C, YLR018C, YML031W, YDL207W, YLR208W, YLR293C, YFR002W, YJR042W, YLR335W, YDR002W, YGR119C, YER107C, YGL100W, YMR047C, YML078W, YGL097W, YJL039C, YIL063C, YKL068W, YDR192C, YNL189W, YDL088C, YML034W, YMR153W, YNL327W, YKR095W, YGL172W, YDR458C -> Nuclear pore, and HeH/LEM domain
YIL115C, YDL116W, YJL041W, YMR235C, YDL207W, YLR208W, YLR293C, YFR002W, YJR042W, YLR335W, YDR002W, YGR119C, YER107C, YGL100W, YMR047C, YML078W, YGL097W, YJL039C, YIL063C, YKL068W, YDR192C, YNL189W, YNL327W, YKR095W, YGL172W -> Transport of the SLBP independent Mature mRNA, and Postmitotic nuclear pore complex (NPC) reformation
YIL115C, YDL116W, YJL041W, YDL207W, YLR208W, YFR002W, YJR042W, YLR335W, YGR119C, YER107C, YGL100W, YMR047C, YJL039C, YIL063C, YKL068W, YDR192C, YNL327W, YKR095W, YGL172W -> Transport of the SLBP independent Mature mRNA, and Nuclear pore cytoplasmic filaments
YIL115C, YDL116W, YDL207W, YLR208W, YFR002W, YJR042W, YLR335W, YGR119C, YGL100W, YMR047C, YJL039C, YKL068W, YDR192C, YGL172W -> Transport of the SLBP independent Mature mRNA, and Nuclear pore cytoplasmic filaments
YDL116W, YLR208W, YFR002W, YJR042W, YGL100W, YJL039C -> Nuclear pore outer ring, and Nuclear pore nuclear basket
YMR235C, YLR293C, YDR002W, YML078W, YGL097W, YNL189W -> Mixed, incl. rRNA transport, and Ran GTPase
YMR129W, YLR018C, YML031W, YDL088C, YMR153W -> Nuclear pore transmembrane ring, and Nucleoporin, NUP53
YKL205W, YOR160W, YGL016W, YOR185C, YBR021W, YBR017C -> Exportin 1-like protein, and Nucleocytoplasmic carrier activity
YDR159W, YDR363W-A, YJR084W, YOL072W, YPR045C -> Transcription export complex 2, and Csn12 family
YPL242C, YIL140W, YLL016W, YBR109C, YMR305C, YDL049C, YJL174W, YLR390W-A, YNL233W, YDR373W, YGR279C, YHR184W, YDL230W, YKR005C, YOL110W, YLR407W, YHR097C, YAL020C, YKL105C, YPR089W, YOL007C, YIL119C, YNL091W, YPR188C, YNL152W, YJL171C, YJL017W, YDL233W, YIL138C, YLR292C, YKL190W, YBL086C, YML057W, YCR030C, YER109C, YPL162C, YGL106W, YPR148C, YGL028C, YDR533C, YMR053C, YOL016C, YNL079C, YPR154W, YOR367W, YOL048C, YGR136W, YNL011C, YLR014C, YML081W, YLR310C -> Mixed, incl. Cell division site, and SH3 domain
YDR279W, YER168C, YJR136C, YLR059C, YOL080C, YNL072W, YCR028C-A, YMR234W, YCR060W, YLR107W, YKL025C, YBR033W, YGR276C, YMR302C, YHR034C, YGR024C, YGR099W -> Mixed, incl. Ribonuclease H superfamily, and TTT complex
